AMP biosynthesis via salvage pathway in Ooceraea biroi

Class: Purine metabolism. Proteins placed by automatic annotation (unreviewed entries).

Sub-pathway: AMP from adenine
Step 1 of 1: adenine phosphoribosyltransferase (EC 2.4.2.7). Genes: X777_07940 (A0A026X030)
  AMP + diphosphate = 5-phospho-alpha-D-ribose 1-diphosphate + adenine [RHEA:16609]

Sub-pathway: AMP from adenosine
Step 1 of 1: adenosine kinase (EC 2.7.1.20). Genes: X777_13062 (A0A026WXR5)
  adenosine + ATP = AMP + ADP + H(+) [RHEA:20824]
